One subsystem of AGORA2 Desulfovibrio legallii KHC7, a genome-scale metabolic model of Desulfovibrio legallii KHC7, version 2.01: 14 reactions and 10 genes.

1. Methyltransferase, EC 2.1.1.-
   5 Methyltetrahydropteroyltri L glutamate + S-Adenosyl-L-homocysteine + proton <=> S-Adenosyl-L-methionine + Tetrahydropteroyltri L glutamate  (cytosol)
   Genes: BLS55_RS11165

2. Adenosylhomocysteinase, EC 3.3.1.1
   S-Adenosyl-L-homocysteine + Water <=> Adenosine + L-homocysteine  (cytosol)
   Genes: BLS55_RS04615

3. O-Acetyl-L-homoserine acetate-lyase, EC 2.5.1.49
   O-Acetyl-L-homoserine + Reduced thioredoxin + thiosulfate(2-) <=> Acetate + proton + L-homocysteine + Sulfite + Oxidized thioredoxin  (cytosol)
   Genes: BLS55_RS10645 or BLS55_RS01820

4. cysteine synthase (Thiosulfate), EC 2.5.1.47
   O-Acetyl-L-serine + Reduced thioredoxin + thiosulfate(2-) <=> Acetate + L-cysteine + proton + Sulfite + Oxidized thioredoxin  (cytosol)
   Genes: BLS55_RS10185

5. Cysteine Desulfhydrase, EC 4.4.1.1
   L-cysteine + Water => Hydrogen sulfide + Ammonium + Pyruvate  (cytosol)

6. O-acetylhomoserine (thiol)-lyase, EC 2.5.1.49
   O-Acetyl-L-homoserine + Hydrogen sulfide => Acetate + proton + L-homocysteine  (cytosol)
   Genes: BLS55_RS10645 or BLS55_RS01820

7. 5-MethyltetrahydrofolateL-homocysteine S-methyltransferase, EC 2.1.1.13
   5-Methyltetrahydrofolate + L-homocysteine <=> proton + L-methionine + 5,6,7,8-Tetrahydrofolate  (cytosol)
   Genes: BLS55_RS07140

8. Methionine Adenosyltransferase, EC 2.5.1.6
   ATP + Water + L-methionine => S-Adenosyl-L-methionine + hydrogenphosphate + Diphosphate  (cytosol)
   Genes: BLS55_RS09045

9. 5 methyltetrahydropteroyltriglutamate homocysteine S methyltransferase, EC 2.1.1.14
   5 Methyltetrahydropteroyltri L glutamate + L-homocysteine => L-methionine + Tetrahydropteroyltri L glutamate  (cytosol)
   Genes: BLS55_RS11165

10. cysteine synthase, EC 2.5.1.47
   O-Acetyl-L-serine + Hydrogen sulfide => Acetate + L-cysteine + proton  (cytosol)
   Genes: BLS55_RS10185

11. O-succinylhomoserine lyase (H2S), irreversible, EC 4.2.99.9
   Hydrogen sulfide + O-Succinyl-L-homoserine => proton + L-homocysteine + Succinate  (cytosol)
   Genes: BLS55_RS10645 or BLS55_RS01820

12. homoserine O-succinyltransferase, EC 2.3.1.46
   L-homoserine + Succinyl-CoA => Coenzyme A + O-Succinyl-L-homoserine  (cytosol)
   Genes: BLS55_RS03995

13. Serine acetyltransferase (EC 2.3.1.30)
   Acetyl-CoA + L-serine => O-Acetyl-L-serine + Coenzyme A  (cytosol)
   Genes: BLS55_RS11210

14. L-Serine Ammonia-Lyase Ec:4.3.1.17
   L-serine => Ammonium + Pyruvate  (cytosol)
   Genes: BLS55_RS08985 and BLS55_RS08985

Genes: BLS55_RS11165, BLS55_RS04615, BLS55_RS10645, BLS55_RS01820, BLS55_RS10185, BLS55_RS03995, BLS55_RS09045, BLS55_RS07140, BLS55_RS11210, BLS55_RS08985

Subsystem: Methionine and cysteine metabolism